Pathway: Carbapenem biosynthesis - Moritella sp. 36
KEGG pathway moq00332
Organism: Moritella sp. 36 (Prokaryotes > Bacteria > other Gammaproteobacteria > Moritella)
Derived from the reference map by orthology, which does not show that the pathway is active here.
Only part of this genome's gene assignments is listed here.
Class: Metabolism > Biosynthesis of other secondary metabolites

Reactions:
- L-Glutamate => L-Glutamyl 5-phosphate. ATP + L-Glutamate <=> ADP + L-Glutamyl 5-phosphate (R00239, EC 2.7.2.11). Catalysed by glutamate 5-kinase: proB (HWV03_19260).
